A KEGG organism pathway
Organism: Peribacillus frigoritolerans (Prokaryotes > Bacteria > Bacilli > Peribacillus)
Genes are placed on KEGG's reference pathway by orthology. The organism may not use every step.

Reaction sequence 1:
1) Nitrate <=> Nitrite. Nitrite + Acceptor + H2O <=> Nitrate + Reduced acceptor (R00798, EC 1.7.99.-). Catalysed by assimilatory nitrate reductase catalytic subunit: L8956_11010, L8956_12740.
2) Nitrite => Ammonia. Ammonia + 2 H2O + 6 Oxidized ferredoxin <=> Nitrite + 6 Reduced ferredoxin + 6 H+ (R00790, EC 1.7.7.1). Catalysed by ferredoxin-nitrite reductase: L8956_13215. Alternatively: Ammonia + 3 NAD+ + 2 H2O <=> Nitrite + 3 NADH + 3 H+ (R00787, EC 1.7.1.4). Catalysed by nitrite reductase [NAD(P)H] small subunit: nirD (L8956_12715); nitrite reductase [NAD(P)H] large subunit: nirB (L8956_12720), nirB (L8956_12745). Alternatively: Ammonia + 3 NADP+ + 2 H2O <=> Nitrite + 3 NADPH + 3 H+ (R00789, EC 1.7.1.4). Catalysed by nitrite reductase [NAD(P)H] small subunit: nirD; nitrite reductase [NAD(P)H] large subunit: nirB.

Further reactions:
- Ammonia => L-Glutamine. ATP + L-Glutamate + Ammonia <=> ADP + Orthophosphate + L-Glutamine (R00253, EC 6.3.1.2). Catalysed by glutamine synthetase: glnA (L8956_08880).
- L-Glutamate <=> Ammonia. L-Glutamate + NAD+ + H2O <=> 2-Oxoglutarate + Ammonia + NADH + H+ (R00243, EC 1.4.1.2, 1.4.1.3). Catalysed by glutamate dehydrogenase: L8956_15500, L8956_16250, L8956_19780; glutamate dehydrogenase (NAD(P)+): L8956_15655.
- L-Glutamate <=> Ammonia. L-Glutamate + NADP+ + H2O <=> 2-Oxoglutarate + Ammonia + NADPH + H+ (R00248, EC 1.4.1.13, 1.4.1.3, 1.4.1.4). Catalysed by glutamate dehydrogenase (NAD(P)+): L8956_15655; glutamate dehydrogenase (NADP+): gdhA (L8956_15180), gdhA (L8956_26270); glutamate synthase (NADPH) large chain: L8956_03910, gltB (L8956_23435); glutamate synthase (NADPH) small chain: gltD (L8956_23430).
- L-Glutamine => L-Glutamate. 2 L-Glutamate + NADP+ <=> L-Glutamine + 2-Oxoglutarate + NADPH + H+ (R00114, EC 1.4.1.13). Catalysed by glutamate synthase (NADPH) large chain: L8956_03910, gltB; glutamate synthase (NADPH) small chain: gltD.
- CO2 => HCO3-. HCO3- + H+ <=> CO2 + H2O (R10092, EC 4.2.1.1). Catalysed by carbonic anhydrase: L8956_14585, L8956_20885.
- 2-Nitropropane => Nitrite. Ethylnitronate + Oxygen + Reduced FMN <=> Acetaldehyde + Nitrite + FMN + H2O (R00025, EC 1.13.12.16). Catalysed by nitronate monooxygenase: L8956_05615, L8956_13525.

Other genes on the map:
- L8956_11035: MFS transporter [K02575]
- L8956_12750: NarK/NasA family nitrate transporter [K02575]

Compounds on the reference map, across all species:
Oxygen; CO2; Ammonia; L-Glutamate; Formate; L-Glutamine; Nitrite; Carbamoyl phosphate; Hydroxylamine; Nitrate; HCO3-; Formamide; Nitric oxide; Nitrogen; Nitrile; Nitrous oxide; Cyanate; Carbamate; Hydrazine; Nitroalkane

This pathway is Nitrogen metabolism - Peribacillus frigoritolerans.
KEGG pathway pfri00910
Class: Metabolism > Energy metabolism

The biological process of the nitrogen cycle is a complex interplay among many microorganisms catalyzing different reactions, where nitrogen is found in various oxidation states ranging from +5 in nitrate to -3 in ammonia. The core nitrogen cycle involves four reduction pathways and two oxidation pathways. Nitrogen fixation is the process of reducing atmospheric molecular nitrogen to ammonia, a biologically useful reduced form incorporated into amino acids and other vital compounds. The ability of fixing atmospheric nitrogen by the nitrogenase enzyme complex is present in restricted prokaryotes (diazotrophs). The other reduction pathways are assimilatory nitrate reduction and dissimilatory nitrate reduction both for conversion to ammonia, and denitrification. Denitrification is a respiration in which nitrate or nitrite is reduced as a terminal electron acceptor under low oxygen or anoxic conditions, producing gaseous nitrogen compounds (N2, NO and N2O) to the atmosphere. The two oxidation pathways are nitrification and anaerobic ammonium oxidation (anammox). Nitrification is the oxidation of ammonia (NH3) with oxygen into nitrite followed by the oxidation of nitrite into nitrate. The first step is performed by ammonia-oxidizing microorganisms (e.g., Nitrosomonas and Nitrosococcus) and the second step by nitrite-oxidizing microorganisms (e.g., Nitrobacter). Anammox is a biochemical process of oxidizing ammonium (NH4+) into dinitrogen gas (N2) using nitrite as an electron acceptor. It occurs in the anammoxosome, a membrane bound compartment inside the cytoplasm, of anammox bacteria (e.g., Planctomycetes).

Modules complete in this genome:
- Assimilatory nitrate reduction, nitrate => ammonia (M00531)

Related pathways:
- Arginine biosynthesis; Alanine, aspartate and glutamate metabolism; Cyanoamino acid metabolism; Glyoxylate and dicarboxylate metabolism; Methane metabolism; Other carbon fixation pathways
